RNA processing > RNA modification > tRNA methylation > TRM11-TRM112 tRNA guanosine-methyltransferase complex
Aquilegia oxysepala, MapMan bin assignment (PLAZA 5.0)

Identifier: 16.5.7.5
Parent bin: RNA processing > RNA modification > tRNA methylation
Child terms with annotated genes: RNA processing > RNA modification > tRNA methylation > TRM11-TRM112 tRNA guanosine-methyltransferase complex > component TRM11 (1); RNA processing > RNA modification > tRNA methylation > TRM11-TRM112 tRNA guanosine-methyltransferase complex > component TRM112 (1)

RNA processing > RNA modification > tRNA methylation > TRM11-TRM112 tRNA guanosine-methyltransferase complex > component TRM11 (1):
Aqoxy6G00342

RNA processing > RNA modification > tRNA methylation > TRM11-TRM112 tRNA guanosine-methyltransferase complex > component TRM112 (1):
Aqoxy6G00782
